# RNA biosynthesis > RNA polymerase II-dependent transcription > transcription initiation > TFIIf basal transcription factor heterodimer > subunit alpha

Organism: Zea mays
Source: MapMan bin assignment (PLAZA 5.0)

Genes assigned to this bin (2):
- LOC100282440 (uncharacterized LOC100282440)
- LOC103639350 (transcription initiation factor IIF subunit alpha)

Identifier: 15.3.3.4.1
Parent bin: RNA biosynthesis > RNA polymerase II-dependent transcription > transcription initiation > TFIIf basal transcription factor heterodimer
